Target: Arhgef25
Organism: Mus musculus (translated from human by orthology)
Identifier: A0A1W2P813

Regulation collected from pathway and interaction resources:
1. Gnaq (Guanine nucleotide-binding protein G(q) subunit alpha) activates Arhgef25 [SIGNOR; PMID 17606614]